Organism: Pseudorhodobacter turbinis. Proteins placed by automatic annotation (unreviewed entries).

Sub-pathway: D-ribose 5-phosphate from beta-D-ribopyranose
Step 2 of 2: ribokinase (EC 2.7.1.15). Genes: rbsK (EOK75_08650, A0A4P8EFE3)
  D-ribose + ATP = D-ribose 5-phosphate + ADP + H(+) [RHEA:13697]

Pathway: D-ribose degradation (carbohydrate metabolism) in Pseudorhodobacter turbinis.
